Organism: SAR86 cluster bacterium, genome GCA_023703515.1 (Gammaproteobacteria); 3 of 6 orthologous groups of one pathway present.

- PpsA, Phosphoenolpyruvate synthase/pyruvate phosphate dikinase (COG0574; EC 2.7.9.1;EC 2.7.9.2): M9B40_02425 (URQ63638.1, 787 aa)
  pyruvate + phosphate + ATP = phosphoenolpyruvate + AMP + diphosphate + H(+); pyruvate + ATP + H2O = phosphoenolpyruvate + AMP + phosphate + 2 H(+)
- PckA, Phosphoenolpyruvate carboxykinase, ATP-dependent (COG1866; EC 4.1.1.49): M9B40_00150 (URQ63212.1, 507 aa)
  oxaloacetate + ATP = phosphoenolpyruvate + ADP + CO2
- SuhB, Archaeal fructose-1,6-bisphosphatase (COG0483; EC 3.1.3.11): M9B40_02970 (URQ62708.1, 268 aa), M9B40_04095 (URQ63722.1, 241 aa)
  beta-D-fructose 1,6-bisphosphate + H2O = beta-D-fructose 6-phosphate + phosphate
Not found in this genome: PckG (COG1274), Fbp (COG0158), FbpC (COG3855)

Pathway or system: Gluconeogenesis.
